A KEGG organism pathway
Organism: Serinus canaria (common canary) (Eukaryotes > Animals > Birds > Passeriformes)
Derived from the reference map by orthology, which does not show that the pathway is active here.

Reaction sequence 1:
1) 1-Phosphatidyl-D-myo-inositol => (GlcNAc)1 (Ino-P)1. UDP-N-acetyl-D-glucosamine + 1-Phosphatidyl-D-myo-inositol <=> UDP + G00143 (R05916, EC 2.4.1.198). Catalysed by phosphatidylinositol N-acetylglucosaminyltransferase subunit A: PIGA (103815915); phosphatidylinositol N-acetylglucosaminyltransferase subunit H: PIGH (103826956); phosphatidylinositol N-acetylglucosaminyltransferase subunit C: PIGC (103823385); phosphatidylinositol N-acetylglucosaminyltransferase subunit Q: PIGQ (103817785); phosphatidylinositol N-acetylglucosaminyltransferase subunit P: PIGP (103815733); dolichol phosphate-mannose biosynthesis regulatory protein: DPM2 (103819160); phosphatidylinositol N-acetylglucosaminyltransferase subunit Y: PIGY (103826050).
2) (GlcNAc)1 (Ino-P)1 => (GlcN)1 (Ino-P)1. G00143 + H2O <=> G00144 + Acetate (R05917, EC 3.5.1.89). Catalysed by N-acetylglucosaminylphosphatidylinositol deacetylase: PIGL (103820311).
3) (GlcN)1 (Ino-P)1 => (GlcN)1 (Ino(acyl)-P)1. G00144 + Palmitoyl-CoA <=> G00145 + CoA (R05918, EC 2.3.-.-). Catalysed by glucosaminylphosphatidylinositol acyltransferase: PIGW (103820183).
4) (GlcN)1 (Ino(acyl)-P)1 => (GlcN)1 (Ino(acyl)-P)1 (Man)1. Dolichyl phosphate D-mannose + G00145 <=> Dolichyl phosphate + G00146 (R05919, EC 2.4.1.-). Catalysed by GPI mannosyltransferase 1 subunit M: PIGM (103818576); GPI mannosyltransferase 1 subunit X: PIGX (103815686).
5) (GlcN)1 (Ino(acyl)-P)1 (Man)1 <=> (GlcN)1 (Ino(acyl)-P)1 (Man)2. G00146 + Dolichyl phosphate D-mannose <=> G13128 + Dolichyl phosphate (R12350, EC 2.4.1.-). Catalysed by GPI mannosyltransferase 2: PIGV (103823589).
6) (GlcN)1 (Ino(acyl)-P)1 (Man)2 <=> (GlcN)1 (Ino(acyl)-P)1 (Man)2 (EtN)1 (P)1. G13128 + Phosphatidylethanolamine <=> G00148 + 1,2-Diacyl-sn-glycerol (R12351, EC 2.7.-.-). Catalysed by GPI ethanolamine phosphate transferase 1: PIGN (103819675).
7) (GlcN)1 (Ino(acyl)-P)1 (Man)2 (EtN)1 (P)1 => (GlcN)1 (Ino(acyl)-P)1 (Man)3 (EtN)1 (P)1. Dolichyl phosphate D-mannose + G00148 <=> Dolichyl phosphate + G00149 (R05922, EC 2.4.1.-). Catalysed by GPI mannosyltransferase 3: PIGB (103815991).
8) (GlcN)1 (Ino(acyl)-P)1 (Man)3 (EtN)1 (P)1 => (GlcN)1 (Ino(acyl)-P)1 (Man)3 (EtN)2 (P)2. Phosphatidylethanolamine + G00149 <=> 1,2-Diacyl-sn-glycerol + G13044 (R08107, EC 2.7.-.-). Catalysed by GPI ethanolamine phosphate transferase 2/3 subunit F: PIGF (103817178); GPI ethanolamine phosphate transferase 3 subunit O: PIGO (103822933).
9) (GlcN)1 (Ino(acyl)-P)1 (Man)3 (EtN)2 (P)2 => (GlcN)1 (Ino(acyl)-P)1 (Man)3 (EtN)3 (P)3. Phosphatidylethanolamine + G13044 <=> 1,2-Diacyl-sn-glycerol + G13152 (R12702, EC 2.7.-.-). Catalysed by GPI ethanolamine phosphate transferase 2/3 subunit F: PIGF; ethanolamine phosphate transferase 2 subunit G: PIGG (103821222).

Reaction sequence 2:
1) C22970 => C22971. C22970 + H2O <=> C22971 + Hexadecanoic acid (R13398, EC 3.-.-.-). Catalysed by GPI inositol-deacylase: PGAP1 (103814735).
2) C22971 => C22963. C22971 + H2O <=> C22963 + Ethanolamine phosphate (R13399, EC 3.1.-.-). Catalysed by ethanolamine phosphate phosphodiesterase: MPPE1 (103826610).
3) C22963 => C22964. C22963 + H2O <=> C22964 + Unsaturated fatty acid (R13394, EC 3.1.1.-). Catalysed by post-GPI attachment to proteins factor 3: PGAP3 (103825588).
4) C22964 => C22965. C22964 + Stearoyl-CoA <=> C22965 + CoA (R13396, EC 2.3.1.-). Catalysed by post-GPI attachment to proteins factor 2: PGAP2 (103823816).

Further reactions:
- (GlcN)1 (Ino-P)1 => 6-(alpha-D-glucosaminyl)-1D-myo-inositol. G00144 + H2O <=> 6-(alpha-D-glucosaminyl)-1D-myo-inositol + Phosphatidate (R06623, EC 3.1.4.50). Catalysed by glycosylphosphatidylinositol phospholipase D: GPLD1 (103819395).
- Dolichyl phosphate D-mannose + (GlcN)1 (Ino(acyl)-P)1 (Man)3 (EtN)1 (P)1 => (GlcN)1 (Ino(acyl)-P)1 (Man)4 (EtN)1 (P)1. Dolichyl phosphate D-mannose + G00149 <=> Dolichyl phosphate + G00140 (R07129, EC 2.4.1.-). Catalysed by GPI mannosyltransferase 4: PIGZ (103815641).
- (GlcN)1 (Ino(acyl)-P)1 (Man)4 (EtN)1 (P)1 + Phosphatidylethanolamine => (GlcN)1 (Ino(acyl)-P)1 (Man)4 (EtN)2 (P)2. Phosphatidylethanolamine + G00140 <=> 1,2-Diacyl-sn-glycerol + G00141 (R05923, EC 2.7.-.-). Catalysed by GPI ethanolamine phosphate transferase 2/3 subunit F: PIGF; GPI ethanolamine phosphate transferase 3 subunit O: PIGO.
- (GlcN)1 (Ino(acyl)-P)1 (Man)4 (EtN)2 (P)2 + Phosphatidylethanolamine => (GlcN)1 (Ino(acyl)-P)1 (Man)4 (EtN)3 (P)3. Phosphatidylethanolamine + G00141 <=> 1,2-Diacyl-sn-glycerol + G00151 (R05924, EC 2.7.-.-). Catalysed by GPI ethanolamine phosphate transferase 2/3 subunit F: PIGF; ethanolamine phosphate transferase 2 subunit G: PIGG.
- C22972 => Hexadecanoic acid + C22966. C22972 + H2O <=> C22966 + Hexadecanoic acid (R12687, EC 3.-.-.-). Catalysed by GPI inositol-deacylase: PGAP1.
- C22966 => C22967. C22966 + H2O <=> C22967 + Unsaturated fatty acid (R13395, EC 3.1.1.-). Catalysed by post-GPI attachment to proteins factor 3: PGAP3.
- (GlcN)1 (Man)3 (EtN)2 (P)2 (protein)1 (Ino-P)1 => (GalNAc)1 (GlcN)1 (Man)3 (EtN)2 (P)2 (protein)1 (Ino-P)1. UDP-N-acetyl-D-galactosamine + G13046 <=> UDP + G13350 (R13390). Catalysed by post-GPI attachment to proteins factor 4: 103821444, 115485155.

Other genes on the map:
- PIGK (103814944): GPI-anchor transamidase [K05290]
- PIGT (103818794): GPI transamidase component PIG-T [K05292]
- PIGS (103820121): GPI transamidase component PIG-S [K05291]
- PIGU (103823685): phosphatidylinositol glycan anchor biosynthesis class U protein isoform X1 [K05293]

Compounds on the reference map, across all species:
Palmitoyl-CoA; Hexadecanoic acid; Ethanolamine phosphate; Phosphatidylethanolamine; Stearoyl-CoA; 1-Phosphatidyl-D-myo-inositol; Cerotoyl-CoA; C22963; C22964; C22965; C22966; C22967; C22968; C22970; C22971; C22972; (GlcN)1 (Ino(acyl)-P)1 (Man)4 (EtN)1 (P)1; (GlcN)1 (Ino(acyl)-P)1 (Man)4 (EtN)2 (P)2; (GlcN)1 (Ino(acyl)-P)1 (Man)4 (EtN)3 (P)3 (protein)1; (GlcNAc)1 (Ino-P)1; (GlcN)1 (Ino-P)1; (GlcN)1 (Ino(acyl)-P)1; (GlcN)1 (Ino(acyl)-P)1 (Man)1; (GlcN)1 (Ino(acyl)-P)1 (Man)2 (EtN)1 (P)1; (GlcN)1 (Ino(acyl)-P)1 (Man)3 (EtN)1 (P)1; (GlcN)1 (Ino(acyl)-P)1 (Man)4 (EtN)3 (P)3; UDP-N-acetyl-D-glucosamine; Dolichyl phosphate D-mannose; 6-(alpha-D-glucosaminyl)-1D-myo-inositol; (GlcN)1 (Ino(acyl)-P)1 (Man)3 (EtN)2 (P)2; (GlcN)1 (Man)3 (EtN)2 (P)2 (protein)1 (Ino-P)1; (GlcN)1 (Ino(acyl)-P)1 (Man)2; (GlcN)1 (Ino(acyl)-P)1 (Man)3 (EtN)3 (P)3 (protein)1; (GlcN)1 (Man)3 (EtN)3 (P)3 (protein)1 (Ino-P)1; (GlcN)1 (Ino(acyl)-P)1 (Man)3 (EtN)3 (P)3; (GalNAc)1 (GlcN)1 (Man)3 (EtN)2 (P)2 (protein)1 (Ino-P)1; (Gal)1 (GalNAc)1 (GlcN)1 (Man)3 (EtN)2 (P)2 (protein)1 (Ino-P)1; (Gal)1 (GalNAc)1 (GlcN)1 (Man)3 (Neu5Ac)1 (EtN)2 (P)2 (protein)1 (Ino-P)1; (GlcN)1 (Man)4 (EtN)3 (P)3 (protein)1 (Ino-P)1; (GlcN)1 (Man)4 (EtN)3 (P)3 (protein)1 (Cer)1 (Ino-P)1; (GlcN)1 (Man)4 (EtN)2 (P)2 (protein)1 (Cer)1 (Ino-P)1; (GlcN)1 (Man)4 (EtN)1 (P)1 (protein)1 (Cer)1 (Ino-P)1; (GlcN)1 (Man)5 (EtN)1 (P)1 (protein)1 (Cer)1 (Ino-P)1; (GlcN)1 (Man)4 (EtN)2 (P)2 (protein)1 (Ino-P)1; (GlcN)1 (Man)4 (EtN)1 (P)1 (protein)1 (Ino-P)1

Name of this pathway: Glycosylphosphatidylinositol (GPI)-anchor biosynthesis - Serinus canaria (common canary)
KEGG pathway scan00563
Class: Metabolism > Glycan biosynthesis and metabolism

Cell surface proteins can be attached to the cell membrane via the glycolipid structure called glycosylphosphatidylinositol (GPI) anchor. Hundreds of GPI-anchored proteins have been identified in many eukaryotes ranging from protozoa and fungi to mammals. All protein-linked GPI anchors share a common core structure, characterized by the substructure Man (a1-4) GlcN (a1-6) myo-inositol-1P-lipid. Biosynthesis of GPI anchors proceeds in three stages: (i) preassembly of a GPI precursor in the ER membrane, (ii) attachment of the GPI to the C-terminus of a newly synthesized protein in the lumen of the ER, and (iii) lipid remodeling and/or carbohydrate side-chain modifications in the ER and the Golgi. Defects of GPI anchor biosynthesis gene result in a genetic disorder, paroxysmal nocturnal hemoglobinuria.

Modules complete in this genome:
- GPI-anchor biosynthesis, core oligosaccharide (M00065)
- GPI-anchor remodeling (M00983)

Related pathways:
- N-Glycan biosynthesis; Glycerophospholipid metabolism
